CDP-diacylglycerol biosynthesis in Asbolus verrucosus

Class: Phospholipid metabolism. Proteins placed by automatic annotation (unreviewed entries).

Sub-pathway: CDP-diacylglycerol from sn-glycerol 3-phosphate
Step 3 of 3: phosphatidate cytidylyltransferase (EC 2.7.7.41). Genes: BDFB_004362 (A0A482VCX3), BDFB_004209 (A0A482W5G4), BDFB_008218 (A0A482W6Z5)
  a 1,2-diacyl-sn-glycero-3-phosphate + CTP + H(+) = a CDP-1,2-diacyl-sn-glycerol + diphosphate [RHEA:16229]

Not placed at a step:
Other members. Genes: BDFB_012130 (A0A482W0K9)
